A KEGG organism pathway
Organism: Oceaniferula spumae (Prokaryotes > Bacteria > Verrucomicrobiota > Oceaniferula)
The steps and any description are KEGG's general ones. This genome's genes are matched to them by orthology.

[Reaction sequence 1 (genes listed for only part of it)]
1. Glycine => L-Serine. 5,10-Methylenetetrahydrofolate + Glycine + H2O <=> Tetrahydrofolate + L-Serine (R00945, EC 2.1.2.1). Catalysed by glycine hydroxymethyltransferase: NT6N_38810.
2. L-Serine => Hydroxypyruvate. Reaction R00588. No gene is listed for this step.
3. Hydroxypyruvate => D-Glycerate. D-Glycerate + NAD+ <=> Hydroxypyruvate + NADH + H+ (R01388, EC 1.1.1.29). Catalysed by glycerate dehydrogenase: hprA (NT6N_01780).
4. D-Glycerate => 2-Phospho-D-glycerate. Reaction R08572. No gene is listed for this step.
5. 2-Phospho-D-glycerate <=> Phosphoenolpyruvate. 2-Phospho-D-glycerate <=> Phosphoenolpyruvate + H2O (R00658, EC 4.2.1.11). Catalysed by enolase 1/2/3: eno (NT6N_07160).
6. Phosphoenolpyruvate => Oxaloacetate. Orthophosphate + Oxaloacetate <=> H2O + Phosphoenolpyruvate + CO2 (R00345, EC 4.1.1.31). Catalysed by phosphoenolpyruvate carboxylase: NT6N_17400.
7. Oxaloacetate => (S)-Malate. (S)-Malate + NAD+ <=> Oxaloacetate + NADH + H+ (R00342, EC 1.1.1.37). Catalysed by malate dehydrogenase: mdh (NT6N_40350).
8. (S)-Malate => L-Malyl-CoA. Reaction R01256. No gene is listed for this step.
9. L-Malyl-CoA => Glyoxylate. Reaction R00473. No gene is listed for this step.
10. Glyoxylate => Glycine. Reaction R00588. No gene is listed for this step.

[Reaction sequence 2 (genes listed for only part of it)]
1. 3-Phospho-D-glycerate => 3-Phosphonooxypyruvate. 3-Phospho-D-glycerate + NAD+ <=> 3-Phosphonooxypyruvate + NADH + H+ (R01513, EC 1.1.1.95). Catalysed by D-3-phosphoglycerate dehydrogenase / 2-oxoglutarate reductase: NT6N_02310, serA (NT6N_37770).
2. 3-Phosphonooxypyruvate => O-Phospho-L-serine. Reaction R04173. No gene is listed for this step.
3. O-Phospho-L-serine => L-Serine. O-Phospho-L-serine + H2O <=> L-Serine + Orthophosphate (R00582, EC 3.1.3.3). Catalysed by phosphoserine phosphatase: NT6N_37250.

[Reaction sequence 3 (genes listed for only part of it)]
1. D-Ribulose 5-phosphate + Formaldehyde => D-arabino-Hex-3-ulose 6-phosphate. Reaction R05338. No gene is listed for this step.
2. D-arabino-Hex-3-ulose 6-phosphate => D-Fructose 6-phosphate. Reaction R05339. No gene is listed for this step.
3. D-Fructose 6-phosphate => D-Fructose 1,6-bisphosphate. ATP + D-Fructose 6-phosphate <=> ADP + D-Fructose 1,6-bisphosphate (R00756, EC 2.7.1.11). Catalysed by 6-phosphofructokinase 1: pfkA (NT6N_19770); ATP-dependent phosphofructokinase / diphosphate-dependent phosphofructokinase: NT6N_29240.
4. D-Fructose 1,6-bisphosphate <=> D-Glyceraldehyde 3-phosphate. D-Fructose 1,6-bisphosphate <=> Glycerone phosphate + D-Glyceraldehyde 3-phosphate (R01068, EC 4.1.2.13). Catalysed by fructose-bisphosphate aldolase, class II: fba (NT6N_06460).

[Further reactions]
- Acetyl phosphate <=> Acetyl-CoA. Acetyl-CoA + Orthophosphate <=> CoA + Acetyl phosphate (R00230, EC 2.3.1.8). Catalysed by phosphate acetyltransferase: eutD (NT6N_08730).
- Acetate <=> Acetyl-CoA. ATP + Acetate + CoA <=> AMP + Diphosphate + Acetyl-CoA (R00235, EC 6.2.1.1). Catalysed by acetyl-CoA synthetase: acsA (NT6N_27190).
- (2R)-3-Sulfolactate => 3-Sulfopyruvate. (2R)-3-Sulfolactate + NAD+ <=> 3-Sulfopyruvate + NADH + H+ (R07136, EC 1.1.1.37). Catalysed by malate dehydrogenase: mdh.
- D-Fructose 1,6-bisphosphate => D-Fructose 6-phosphate. D-Fructose 1,6-bisphosphate + H2O <=> D-Fructose 6-phosphate + Orthophosphate (R00762, EC 3.1.3.11). Catalysed by fructose-1,6-bisphosphatase III: fbp (NT6N_08570).
- L-Serine => 5,10-Methylenetetrahydromethanopterin. L-Serine + 5,6,7,8-Tetrahydromethanopterin <=> 5,10-Methylenetetrahydromethanopterin + Glycine + H2O (R09099, EC 2.1.2.1). Catalysed by glycine hydroxymethyltransferase: NT6N_38810.
- 2-Phospho-D-glycerate <=> 3-Phospho-D-glycerate (R01518, EC 5.4.2.12). Catalysed by 2,3-bisphosphoglycerate-independent phosphoglycerate mutase: gpmI (NT6N_07690).
- S-(Hydroxymethyl)glutathione => S-Formylglutathione. S-(Hydroxymethyl)glutathione + NAD+ <=> S-Formylglutathione + NADH + H+ (R06983, EC 1.1.1.284). Catalysed by S-(hydroxymethyl)glutathione dehydrogenase / alcohol dehydrogenase: adhC (NT6N_35920).

The pathway described above: Methane metabolism - Oceaniferula spumae
KEGG pathway osu00680
Class: Metabolism > Energy metabolism
